One subsystem of KBase model GCF_000015305.1, a genome-scale metabolic model of Mycolicibacterium vanbaalenii PYR-1: 3 reactions and 9 genes.
The model file names no subsystems; reactions are grouped by the subsystem or pathway that their identifiers have in BiGG, VMH, KEGG or MetaCyc, so a group may be only a fragment of its pathway.

- ATP + D-Tagatose 6-phosphate <-> ADP + H+ + D-Tagatose 1,6-biphosphate in the cytosol. ATP:D-tagatose-6-phosphate 1-phosphotransferase (EC 2.7.1.11, 2.7.1.144, 2.7.1.56), encoded by (MVAN_RS07045 and MVAN_RS20585 and MVAN_RS00505) or MVAN_RS10610.
- UDP-glucose <-> UDP-galactose in the cytosol. UDPglucose 4-epimerase (EC 5.1.3.2), encoded by MVAN_RS29230 and MVAN_RS21200 and MVAN_RS27095 and MVAN_RS01100.
- UDP-galactose <-> UDP-D-galacto-1,4-furanose in the cytosol. UDP-D-galactopyranose furanomutase (EC 5.4.99.9), encoded by MVAN_RS28425.

Subsystem: Galactose metabolism